Methionine biosynthesis in Kibdelosporangium phytohabitans KLBMP1111

Genome GCF_001302585.1 (Actinomycetota); 8 of 10 orthologous groups present.

- ThrA, Homoserine dehydrogenase (COG0460; EC 1.1.1.3): AOZ06_RS46505 (WP_054295220.1, 425 aa)
  (1) L-homoserine + NAD(+) = L-aspartate 4-semialdehyde + NADH + H(+). (2) L-homoserine + NADP(+) = L-aspartate 4-semialdehyde + NADPH + H(+)
- MetC, Cystathionine gamma-synthase (COG0626; EC 2.5.1.48): AOZ06_RS06225 (WP_054288549.1, 385 aa), AOZ06_RS12255 (WP_054289544.1, 370 aa), AOZ06_RS34120 (WP_054293147.1, 382 aa), AOZ06_RS36215 (WP_054293496.1, 368 aa), AOZ06_RS45210 (WP_157233595.1, 358 aa)
  O-succinyl-L-homoserine + L-cysteine = L,L-cystathionine + succinate + H(+)
- MET2, Homoserine O-acetyltransferase (COG2021; EC 2.3.1.31): AOZ06_RS38755 (WP_054293921.1, 346 aa), AOZ06_RS47640 (WP_054295411.1, 356 aa), AOZ06_RS61445 (WP_257721440.1, 44 aa)
  L-homoserine + acetyl-CoA = O-acetyl-L-homoserine + CoA
- MET17, O-acetylhomoserine sulfhydrylase (COG2873; EC 2.5.1.49): AOZ06_RS28020 (WP_054292128.1, 427 aa), AOZ06_RS44815 (WP_054294930.1, 428 aa), AOZ06_RS47645 (WP_054295412.1, 433 aa)
  O-acetyl-L-homoserine + methanethiol = L-methionine + acetate + H(+)
- MetE, Methionine synthase II (cobalamin-independent) (COG0620; EC 2.1.1.14): AOZ06_RS21345 (WP_054291026.1, 249 aa), AOZ06_RS21430 (WP_054296803.1, 760 aa), AOZ06_RS31250 (WP_054292673.1, 355 aa)
  5-methyltetrahydropteroyltri-L-glutamate + L-homocysteine = tetrahydropteroyltri-L-glutamate + L-methionine
- MetH1, Methionine synthase I (cobalamin-dependent), methyltransferase domain (COG0646; EC 2.1.1.13): AOZ06_RS13735 (WP_054289740.1, 1200 aa), AOZ06_RS26470 (WP_054291876.1, 1183 aa)
  (6S)-5-methyl-5,6,7,8-tetrahydrofolate + L-homocysteine = (6S)-5,6,7,8-tetrahydrofolate + L-methionine
- MetH2, Methionine synthase I, cobalamin-binding domain (COG1410; EC 2.1.1.13): AOZ06_RS13735 (WP_054289740.1, 1200 aa), AOZ06_RS26470 (WP_054291876.1, 1183 aa)
  (6S)-5-methyl-5,6,7,8-tetrahydrofolate + L-homocysteine = (6S)-5,6,7,8-tetrahydrofolate + L-methionine
- MetK, S-adenosylmethionine synthetase (COG0192; EC 2.5.1.6): AOZ06_RS21875 (WP_054291110.1, 397 aa), AOZ06_RS26480 (WP_054291878.1, 397 aa), AOZ06_RS36660 (WP_054293570.1, 401 aa)
  L-methionine + ATP + H2O = S-adenosyl-L-methionine + phosphate + diphosphate
Not found in this genome: MetA (COG1897), MetK2 (COG1812)
